Pyrimidine metabolism in Aspergillus sclerotiicarbonarius CBS 121057
Subsystem of Aspergillus_sclerotiicarbonarius_cbs_121057_gca_003184635.Aspscle1-O--99.81223132091849 (zoey-rw/soil_microbe_GEMs), a genome-scale metabolic model of Aspergillus sclerotiicarbonarius CBS 121057. It holds 14 reactions and 7 genes.
The model file names no subsystems; reactions are grouped by the subsystem or pathway that their identifiers have in BiGG, VMH, KEGG or MetaCyc, so a group may be only a fragment of its pathway.

reaction | equation | compartment | EC | gene rule | PMID
UF01129_C: cytidine:orthophosphate D-ribosyltransferase (2.4.2.2) | cytidine + phosphate <-> cytosine + alpha-D-ribose 1-phosphate(2-) | cytosol | 2.4.2.2 | - | -
UF01793_C: Cytosine aminohydrolase (3.5.4.1) | cytosine + H2O + H+ -> ammonium + uracil | cytosol | 3.5.4.1 | PYI03653 | -
UF01132_C: uridine:phosphate D-ribosyltransferase (2.4.2.3) | phosphate + uridine <-> alpha-D-ribose 1-phosphate(2-) + uracil | cytosol | 2.4.2.3 | - | -
UF02108_C: uracil hydro-lyase (adding D-ribose 5-phosphate pseudouridine-5'-phosphate-forming) (4.2.1.70) | aldehydo-D-ribose 5-phosphate(2-) + uracil -> H2O + pseudouridine 5'-phosphate(2-) | cytosol | 4.2.1.70, 5.4.99.-, 5.4.99.25, 5.4.99.44, 5.4.99.45 | PYI02239 | -
UF01450_C: ATP:UDP phosphotransferase (2.7.4.6) | ATP(4-) + UDP(3-) <-> ADP(3-) + UTP(4-) | cytosol | 2.7.4.6 | PYI12225 | -
UF01451_C: ATP:CDP phosphotransferase (2.7.4.6) | ATP(4-) + CDP(3-) <-> ADP(3-) + CTP(4-) | cytosol | 2.7.4.6 | PYI12225 | -
UF01452_C: ATP:dTDP phosphotransferase (2.7.4.6) | ATP(4-) + dTDP(3-) <-> ADP(3-) + dTTP(4-) | cytosol | 2.7.4.6 | PYI12225 | -
UF01454_C: ATP:dUDP phosphotransferase (2.7.4.6) | ATP(4-) + dUDP(3-) <-> ADP(3-) + dUTP(4-) | cytosol | 2.7.4.6 | PYI12225 | -
UF01455_C: ATP:dCDP phosphotransferase (2.7.4.6) | ATP(4-) + dCDP(3-) <-> ADP(3-) + dCTP(4-) | cytosol | 2.7.4.6 | PYI12225 | -
UF01461_C: ATP:dTMP phosphotransferase (2.7.4.9|2.7.4.12) | ATP(4-) + dTMP(2-) <-> ADP(3-) + dTDP(3-) | cytosol | 2.7.4.9, 2.7.4.12 | PYI12229 | -
UF01365_C: dUTP:uridine 5'-phosphotransferase (2.7.1.48) | dUTP(4-) + uridine <-> dUDP(3-) + H+ + UMP(2-) | cytosol | 2.7.1.48 | PYI01855 | -
UF01450_M: ATP:UDP phosphotransferase (2.7.4.6) | ATP(4-) + UDP(3-) <-> ADP(3-) + UTP(4-) | mitochondrion | 2.7.4.6 | PYI12225 | -
UF00457_C: 2'-Deoxycytidine diphosphate:oxidized-thioredoxin 2'-oxidoreductase (1.17.4.1) | CDP(3-) + reduced thioredoxin -> dCDP(3-) + H2O + oxidized thioredoxin | cytosol | 1.17.4.1 | PYI00715 | -
UF00813_C: NADPH:oxidized-thioredoxin oxidoreductase (1.8.1.9) | NADPH(4-) + oxidized thioredoxin + H+ -> NADP(3-) + reduced thioredoxin | cytosol | 1.8.1.9 | PYI12351 | -

Genes: PYI00715, PYI12351, PYI01855, PYI12225, PYI12229, PYI03653, PYI02239